A KEGG organism pathway
Organism: Sinocyclocheilus grahami (golden-line barbel) (Eukaryotes > Animals > Fishes > Cypriniformes)
Projected from a reference pathway through KEGG orthologs, so not all of it need apply to this organism.

Reaction sequence 1 (genes listed for only part of it):
(1) 5-Phospho-alpha-D-ribose 1-diphosphate + L-Glutamine => 5-Phosphoribosylamine. 5-Phosphoribosylamine + Diphosphate + L-Glutamate <=> L-Glutamine + 5-Phospho-alpha-D-ribose 1-diphosphate + H2O (R01072, EC 2.4.2.14). Catalysed by amidophosphoribosyltransferase: 107555737, ppat (107556156).
(2) 5-Phosphoribosylamine => 5'-Phosphoribosylglycinamide. ATP + 5-Phosphoribosylamine + Glycine <=> ADP + Orthophosphate + 5'-Phosphoribosylglycinamide (R04144, EC 6.3.4.13). Catalysed by phosphoribosylamine--glycine ligase / phosphoribosylglycinamide formyltransferase / phosphoribosylformylglycinamidine cyclo-ligase: gart (107572075).
(3) 5'-Phosphoribosylglycinamide => 5'-Phosphoribosyl-N-formylglycinamide. 10-Formyltetrahydrofolate + 5'-Phosphoribosylglycinamide <=> Tetrahydrofolate + 5'-Phosphoribosyl-N-formylglycinamide (R04325, EC 2.1.2.2). Catalysed by phosphoribosylamine--glycine ligase / phosphoribosylglycinamide formyltransferase / phosphoribosylformylglycinamidine cyclo-ligase: gart.
(4) 5'-Phosphoribosyl-N-formylglycinamide => 2-(Formamido)-N1-(5'-phosphoribosyl)acetamidine. ATP + 5'-Phosphoribosyl-N-formylglycinamide + L-Glutamine + H2O <=> ADP + Orthophosphate + 2-(Formamido)-N1-(5'-phosphoribosyl)acetamidine + L-Glutamate (R04463, EC 6.3.5.3). Catalysed by phosphoribosylformylglycinamidine synthase: 107556148, 107593806.
(5) 2-(Formamido)-N1-(5'-phosphoribosyl)acetamidine => Aminoimidazole ribotide. ATP + 2-(Formamido)-N1-(5'-phosphoribosyl)acetamidine <=> ADP + Orthophosphate + Aminoimidazole ribotide (R04208, EC 6.3.3.1). Catalysed by phosphoribosylamine--glycine ligase / phosphoribosylglycinamide formyltransferase / phosphoribosylformylglycinamidine cyclo-ligase: gart.
(6) Aminoimidazole ribotide => 5-Carboxyamino-1-(5-phospho-D-ribosyl)imidazole. Reaction R07404. No gene is listed for this step.
(7) 5-Carboxyamino-1-(5-phospho-D-ribosyl)imidazole <=> 1-(5-Phospho-D-ribosyl)-5-amino-4-imidazolecarboxylate. Reaction R07405. No gene is listed for this step.
- Alternative to steps 6-7: Aminoimidazole ribotide <=> 1-(5-Phospho-D-ribosyl)-5-amino-4-imidazolecarboxylate. 1-(5-Phospho-D-ribosyl)-5-amino-4-imidazolecarboxylate <=> Aminoimidazole ribotide + CO2 (R04209, EC 4.1.1.21). Catalysed by phosphoribosylaminoimidazole carboxylase / phosphoribosylaminoimidazole-succinocarboxamide synthase: 107555752, 107556158.
(8) 1-(5-Phospho-D-ribosyl)-5-amino-4-imidazolecarboxylate <=> 1-(5'-Phosphoribosyl)-5-amino-4-(N-succinocarboxamide)-imidazole. ATP + 1-(5-Phospho-D-ribosyl)-5-amino-4-imidazolecarboxylate + L-Aspartate <=> ADP + Orthophosphate + 1-(5'-Phosphoribosyl)-5-amino-4-(N-succinocarboxamide)-imidazole (R04591, EC 6.3.2.6). Catalysed by phosphoribosylaminoimidazole carboxylase / phosphoribosylaminoimidazole-succinocarboxamide synthase: 107555752, 107556158.
(9) 1-(5'-Phosphoribosyl)-5-amino-4-(N-succinocarboxamide)-imidazole <=> 1-(5'-Phosphoribosyl)-5-amino-4-imidazolecarboxamide. 1-(5'-Phosphoribosyl)-5-amino-4-(N-succinocarboxamide)-imidazole <=> Fumarate + 1-(5'-Phosphoribosyl)-5-amino-4-imidazolecarboxamide (R04559, EC 4.3.2.2). Catalysed by adenylosuccinate lyase: adsl (107582939), 107585072.
(10) 1-(5'-Phosphoribosyl)-5-amino-4-imidazolecarboxamide => 1-(5'-Phosphoribosyl)-5-formamido-4-imidazolecarboxamide. 10-Formyltetrahydrofolate + 1-(5'-Phosphoribosyl)-5-amino-4-imidazolecarboxamide <=> Tetrahydrofolate + 1-(5'-Phosphoribosyl)-5-formamido-4-imidazolecarboxamide (R04560, EC 2.1.2.3). Catalysed by phosphoribosylaminoimidazolecarboxamide formyltransferase / IMP cyclohydrolase: 107549437, 107556291.
(11) 1-(5'-Phosphoribosyl)-5-formamido-4-imidazolecarboxamide <=> IMP. IMP + H2O <=> 1-(5'-Phosphoribosyl)-5-formamido-4-imidazolecarboxamide (R01127, EC 3.5.4.10). Catalysed by phosphoribosylaminoimidazolecarboxamide formyltransferase / IMP cyclohydrolase: 107549437, 107556291.

Reaction sequence 2:
(1) AMP => IMP. AMP + H2O <=> IMP + Ammonia (R00181, EC 3.5.4.6). Catalysed by AMP deaminase: ampd2b (107550495), ampd3a (107553012), 107569657, 107571172, 107583806, 107591850, ampd1 (107598968).
(2) IMP => Inosine. IMP + H2O <=> Inosine + Orthophosphate (R01126, EC 3.1.3.5). Catalysed by 5'-nucleotidase: 107549276, 107549510, nt5c2l1 (107555525), 107556379, 107565201, 107567439, 107568788, 107578431, 107585323, 107585516, nt5c1ab (107586877), 107588591, 107588705, nt5m (107595656), 107602759; 5'-nucleotidase: nt5e (107554926), 107562347.
(3) From the substrate of step 1: AMP => Adenosine. AMP + H2O <=> Adenosine + Orthophosphate (R00183, EC 3.1.3.5). Catalysed by 5'-nucleotidase: 107549276, 107549510, nt5c2l1, 107556379, 107565201, 107567439, 107568788, 107578431, 107585323, 107585516, nt5c1ab, 107588591, 107588705, nt5m, 107602759; 5'-nucleotidase: nt5e, 107562347.
(4) Adenosine => Inosine. Adenosine + H2O <=> Inosine + Ammonia (R01560, EC 3.5.4.4). Catalysed by adenosine deaminase: 107564650, ada (107574722); purine-nucleoside/S-methyl-5'-thioadenosine phosphorylase / adenosine deaminase: 107551973, 107561313; adenosine deaminase CECR1: 107572575, ada2a (107576534), 107581132, ada2b (107583967).
(5) Inosine <=> Hypoxanthine. Inosine + Orthophosphate <=> Hypoxanthine + alpha-D-Ribose 1-phosphate (R01863, EC 2.4.2.1). Catalysed by purine-nucleoside phosphorylase: 107549813, 107552735, 107552818, 107556080, 107559547, pnp5a (107569603), 107570765, 107574318, 107577913, pnp6 (107583737), pnp4b (107588484); purine-nucleoside/S-methyl-5'-thioadenosine phosphorylase / adenosine deaminase: 107551973, 107561313.
(6) Hypoxanthine => Xanthine. Hypoxanthine + NAD+ + H2O <=> Xanthine + NADH + H+ (R01768, EC 1.17.1.4). Catalysed by xanthine dehydrogenase/oxidase: xdh (107592779), 107594783. Alternatively: Hypoxanthine + Oxygen + H2O <=> Xanthine + Hydrogen peroxide (R01769, EC 1.17.3.2). Catalysed by xanthine dehydrogenase/oxidase: xdh, 107594783.
(7) Xanthine => Urate. Xanthine + NAD+ + H2O <=> Urate + NADH + H+ (R02103, EC 1.17.1.4). Catalysed by xanthine dehydrogenase/oxidase: xdh, 107594783. Alternatively: Xanthine + H2O + Oxygen <=> Urate + Hydrogen peroxide (R02107, EC 1.17.3.2). Catalysed by xanthine dehydrogenase/oxidase: xdh, 107594783.

Reaction sequence 3:
(1) Xanthine => Urate. Reaction R02103 (xdh, 107594783), as in step 7 of reaction sequence 2. Alternatively: Reaction R02107 (xdh, 107594783), as in step 7 of reaction sequence 2.
(2) Urate => 5-Hydroxyisourate. Urate + Oxygen + H2O <=> 5-Hydroxyisourate + Hydrogen peroxide (R02106, EC 1.7.3.3). Catalysed by urate oxidase: 107560424.
(3) 5-Hydroxyisourate => 5-Hydroxy-2-oxo-4-ureido-2,5-dihydro-1H-imidazole-5-carboxylate. 5-Hydroxyisourate + H2O <=> 5-Hydroxy-2-oxo-4-ureido-2,5-dihydro-1H-imidazole-5-carboxylate (R06601, EC 3.5.2.17). Catalysed by 5-hydroxyisourate hydrolase: uraha (107550123), urahb (107559139).
(4) 5-Hydroxy-2-oxo-4-ureido-2,5-dihydro-1H-imidazole-5-carboxylate => (S)-Allantoin. 5-Hydroxy-2-oxo-4-ureido-2,5-dihydro-1H-imidazole-5-carboxylate <=> (S)-Allantoin + CO2 (R06604, EC 4.1.1.97). Catalysed by 2-oxo-4-hydroxy-4-carboxy-5-ureidoimidazoline decarboxylase: 107580124, urad (107585022).
(5) (S)-Allantoin <=> Allantoate. (S)-Allantoin + H2O <=> Allantoate (R02425, EC 3.5.2.5). Catalysed by allantoinase: 107552265.
(6) Allantoate <=> Urea. Allantoate + H2O <=> (S)-Ureidoglycolate + Urea (R02422, EC 3.5.3.4). Catalysed by allantoicase: 107602855.

Reaction sequence 4:
(1) IMP => N6-(1,2-Dicarboxyethyl)-AMP. GTP + IMP + L-Aspartate <=> GDP + Orthophosphate + N6-(1,2-Dicarboxyethyl)-AMP (R01135, EC 6.3.4.4). Catalysed by adenylosuccinate synthase: adss2l (107548223), 107559408, 107564029, adss1 (107571830), adss2 (107585249), 107587881.
(2) N6-(1,2-Dicarboxyethyl)-AMP => AMP. N6-(1,2-Dicarboxyethyl)-AMP <=> Fumarate + AMP (R01083, EC 4.3.2.2). Catalysed by adenylosuccinate lyase: adsl, 107585072.
(3) AMP <=> ADP. ATP + AMP <=> 2 ADP (R00127, EC 2.7.4.3). Catalysed by adenylate kinase: 107556371, 107556372, 107556415, ak7a (107560195), ak1 (107562334), 107564491, ak7b (107583627), 107587432, 107590615, 107591174, ak5l (107595531), 107597952, 107598167, 107599844; adenylate kinase: 107592327, 107595020; adenylate/nucleoside-diphosphate kinase: ak9 (107555626). Alternatively: Nucleoside triphosphate + AMP <=> NDP + ADP (R00333, EC 2.7.4.10). Catalysed by nucleoside-triphosphate--adenylate kinase: ak3 (107558688), 107571236, 107580061.
(4) ADP <=> ATP. ATP + NDP <=> ADP + Nucleoside triphosphate (R00331, EC 2.7.4.6). Catalysed by nucleoside-diphosphate kinase: 107548663, nme4 (107553633), 107558983, nme6 (107561929), nme3 (107567334), nme2b.1 (107573071), 107574626, 107580790, nme6 (107589089), 107590639; adenylate/nucleoside-diphosphate kinase: ak9.

Reaction sequence 5:
(1) IMP => Xanthosine 5'-phosphate. IMP + NAD+ + H2O <=> Xanthosine 5'-phosphate + NADH + H+ (R01130, EC 1.1.1.205). Catalysed by IMP dehydrogenase: impdh1b (107553880), 107556494, impdh1a (107559456), 107590397, impdh2 (107591776), 107599814.
(2) Xanthosine 5'-phosphate => GMP. ATP + Xanthosine 5'-phosphate + Ammonia <=> AMP + Diphosphate + GMP (R01230, EC 6.3.5.2). Catalysed by GMP synthase (glutamine-hydrolysing): gmps (107557175), 107566581. Alternatively: ATP + Xanthosine 5'-phosphate + L-Glutamine + H2O <=> AMP + Diphosphate + GMP + L-Glutamate (R01231, EC 6.3.5.2). Catalysed by GMP synthase (glutamine-hydrolysing): gmps, 107566581.
(3) GMP <=> GDP. ATP + GMP <=> ADP + GDP (R00332, EC 2.7.4.8). Catalysed by guanylate kinase: 107548524, 107574785, 107585833, guk1a (107593754).
(4) GDP <=> GTP. ATP + GDP <=> ADP + GTP (R00330, EC 2.7.4.6). Catalysed by nucleoside-diphosphate kinase: 107548663, nme4, 107558983, nme6, nme3, nme2b.1, 107574626, 107580790, 107590639; adenylate/nucleoside-diphosphate kinase: ak9.

Reaction sequence 6:
(1) GMP => Guanosine. GMP + H2O <=> Guanosine + Orthophosphate (R01227, EC 3.1.3.5). Catalysed by 5'-nucleotidase: 107549276, 107549510, nt5c2l1, 107556379, 107565201, 107567439, 107568788, 107578431, 107585323, 107585516, nt5c1ab, 107588591, 107588705, nt5m, 107602759; 5'-nucleotidase: nt5e, 107562347.
(2) Guanosine <=> Guanine. Guanosine + Orthophosphate <=> Guanine + alpha-D-Ribose 1-phosphate (R02147, EC 2.4.2.1). Catalysed by purine-nucleoside phosphorylase: 107549813, 107552735, 107552818, 107556080, 107559547, pnp5a, 107570765, 107574318, 107577913, pnp6, pnp4b; purine-nucleoside/S-methyl-5'-thioadenosine phosphorylase / adenosine deaminase: 107551973, 107561313.
(3) Guanine => Xanthine. Guanine + H2O <=> Xanthine + Ammonia (R01676, EC 3.5.4.3). Catalysed by guanine deaminase: 107592403, gda (107599912).
(4) Xanthine => Urate. Reaction R02103 (xdh, 107594783), as in step 7 of reaction sequence 2. Alternatively: Reaction R02107 (xdh, 107594783), as in step 7 of reaction sequence 2.

Reaction sequence 7:
(1) ADP => dADP. dADP + Thioredoxin disulfide + H2O <=> Thioredoxin + ADP (R02017, EC 1.17.4.1). Catalysed by ribonucleoside-diphosphate reductase subunit M1: 107557082, 107590092; ribonucleoside-diphosphate reductase subunit M2: 107549099, 107556385, 107565196, 107602598.
(2) dADP <=> dATP. ATP + dADP <=> ADP + dATP (R01137, EC 2.7.4.6). Catalysed by nucleoside-diphosphate kinase: 107548663, nme4, 107558983, nme6, nme3, nme2b.1, 107574626, 107580790, 107590639; adenylate/nucleoside-diphosphate kinase: ak9.
(3) New starting compound: GDP => dGDP. dGDP + Thioredoxin disulfide + H2O <=> GDP + Thioredoxin (R02019, EC 1.17.4.1). Catalysed by ribonucleoside-diphosphate reductase subunit M1: 107557082, 107590092; ribonucleoside-diphosphate reductase subunit M2: 107549099, 107556385, 107565196, 107602598.
(4) dGDP <=> dGTP. ATP + dGDP <=> ADP + dGTP (R01857, EC 2.7.4.6). Catalysed by nucleoside-diphosphate kinase: 107548663, nme4, 107558983, nme6, nme3, nme2b.1, 107574626, 107580790, 107590639; adenylate/nucleoside-diphosphate kinase: ak9.
(5) New starting compound: CDP => dCDP. dCDP + Thioredoxin disulfide + H2O <=> Thioredoxin + CDP (R02024, EC 1.17.4.1). Catalysed by ribonucleoside-diphosphate reductase subunit M1: 107557082, 107590092; ribonucleoside-diphosphate reductase subunit M2: 107549099, 107556385, 107565196, 107602598.
(6) dCDP => dCTP. ATP + dCDP <=> ADP + dCTP (R02326, EC 2.7.4.6). Catalysed by nucleoside-diphosphate kinase: 107548663, nme4, 107558983, nme6, nme3, nme2b.1, 107574626, 107580790, 107590639; adenylate/nucleoside-diphosphate kinase: ak9.
(7) New starting compound: UDP => dUDP. dUDP + Thioredoxin disulfide + H2O <=> Thioredoxin + UDP (R02018, EC 1.17.4.1). Catalysed by ribonucleoside-diphosphate reductase subunit M1: 107557082, 107590092; ribonucleoside-diphosphate reductase subunit M2: 107549099, 107556385, 107565196, 107602598.
(8) dUDP => dUTP. ATP + dUDP <=> ADP + dUTP (R02331, EC 2.7.4.6). Catalysed by nucleoside-diphosphate kinase: 107548663, nme4, 107558983, nme6, nme3, nme2b.1, 107574626, 107580790, 107590639; adenylate/nucleoside-diphosphate kinase: ak9.

Further reactions:
- D-Ribose 5-phosphate => 5-Phospho-alpha-D-ribose 1-diphosphate. ATP + D-Ribose 5-phosphate <=> AMP + 5-Phospho-alpha-D-ribose 1-diphosphate (R01049, EC 2.7.6.1). Catalysed by ribose-phosphate pyrophosphokinase: 107565138, 107569609, 107580432, 107592351, 107597240.
- 1-(5'-Phosphoribosyl)-5-amino-4-imidazolecarboxamide <=> 5-Amino-4-imidazolecarboxyamide. 1-(5'-Phosphoribosyl)-5-amino-4-imidazolecarboxamide + Diphosphate <=> 5-Amino-4-imidazolecarboxyamide + 5-Phospho-alpha-D-ribose 1-diphosphate (R04378, EC 2.4.2.7). Catalysed by adenine phosphoribosyltransferase: 107561462, 107600354, aprt (107600365).
- Hypoxanthine => IMP. IMP + Diphosphate <=> Hypoxanthine + 5-Phospho-alpha-D-ribose 1-diphosphate (R01132, EC 2.4.2.8). Catalysed by hypoxanthine phosphoribosyltransferase: hprt1l (107559153), 107560739, 107570646, 107570647, 107601120.
- Adenine <=> Deoxyadenosine. Deoxyadenosine + Orthophosphate <=> Adenine + 2-Deoxy-D-ribose 1-phosphate (R02557, EC 2.4.2.1). Catalysed by purine-nucleoside phosphorylase: 107549813, 107552735, 107552818, 107556080, 107559547, pnp5a, 107570765, 107574318, 107577913, pnp6, pnp4b.
- Deoxyadenosine => dAMP. ATP + Deoxyadenosine <=> ADP + dAMP (R02089, EC 2.7.1.76). Catalysed by deoxycitidine/deoxyadenosine/deoxyguanosine kinase: 107548225, 107559410, 107584655, dck (107585435).
- dAMP <=> dADP. ATP + dAMP <=> ADP + dADP (R01547, EC 2.7.4.3). Catalysed by adenylate kinase: 107556371, 107556372, 107556415, ak7a, ak1, 107564491, ak7b, 107587432, 107590615, 107591174, ak5l, 107597952, 107598167, 107599844; adenylate kinase: 107592327, 107595020; adenylate/nucleoside-diphosphate kinase: ak9.
- dAMP <=> Deoxyadenosine. dAMP + H2O <=> Deoxyadenosine + Orthophosphate (R02088, EC 3.1.3.5, 3.1.3.89). Catalysed by 5'-nucleotidase: 107549276, 107549510, nt5c2l1, 107556379, 107565201, 107567439, 107568788, 107578431, 107585323, 107585516, nt5c1ab, 107588591, 107588705, nt5m, 107602759; 5'-deoxynucleotidase: 107580122, hddc2 (107598075); 5'-nucleotidase: nt5e, 107562347.
- Deoxyadenosine => Deoxyinosine. Deoxyadenosine + H2O <=> Deoxyinosine + Ammonia (R02556, EC 3.5.4.4). Catalysed by adenosine deaminase: 107564650, ada; adenosine deaminase CECR1: 107572575, ada2a, 107581132, ada2b.
- Deoxyinosine <=> Hypoxanthine. Deoxyinosine + Orthophosphate <=> Hypoxanthine + 2-Deoxy-D-ribose 1-phosphate (R02748, EC 2.4.2.1). Catalysed by purine-nucleoside phosphorylase: 107549813, 107552735, 107552818, 107556080, 107559547, pnp5a, 107570765, 107574318, 107577913, pnp6, pnp4b.
- Adenine => 8-Hydroxyadenine. Adenine + NAD+ + H2O <=> 8-Hydroxyadenine + NADH + H+ (R12987, EC 1.17.1.4). Catalysed by xanthine dehydrogenase/oxidase: xdh, 107594783.
- 8-Hydroxyadenine => 2,8-Dihydroxyadenine. 8-Hydroxyadenine + NAD+ + H2O <=> 2,8-Dihydroxyadenine + NADH + H+ (R12988, EC 1.17.1.4). Catalysed by xanthine dehydrogenase/oxidase: xdh, 107594783.
- 8-Hydroxyadenine => 2,8-Dihydroxyadenine. 8-Hydroxyadenine + H2O + Oxygen <=> 2,8-Dihydroxyadenine + Hydrogen peroxide (R12990, EC 1.17.3.2). Catalysed by xanthine dehydrogenase/oxidase: xdh, 107594783.
- Adenine => 8-Hydroxyadenine. Adenine + H2O + Oxygen <=> 8-Hydroxyadenine + Hydrogen peroxide (R12989, EC 1.17.3.2). Catalysed by xanthine dehydrogenase/oxidase: xdh, 107594783.
- AMP <=> Adenine. AMP + Diphosphate <=> Adenine + 5-Phospho-alpha-D-ribose 1-diphosphate (R00190, EC 2.4.2.7). Catalysed by adenine phosphoribosyltransferase: 107561462, 107600354, aprt.
- Adenosine <=> AMP. ATP + Adenosine <=> ADP + AMP (R00185, EC 2.7.1.20). Catalysed by adenosine kinase: 107552908, adkb (107595176), 107597736, adka (107601874).
- Adenosine <=> Adenine. Adenosine + Orthophosphate <=> Adenine + alpha-D-Ribose 1-phosphate (R01561, EC 2.4.2.1). Catalysed by purine-nucleoside phosphorylase: 107549813, 107552735, 107552818, 107556080, 107559547, pnp5a, 107570765, 107574318, 107577913, pnp6, pnp4b; purine-nucleoside/S-methyl-5'-thioadenosine phosphorylase / adenosine deaminase: 107551973, 107561313.
- Xanthine => Xanthosine 5'-phosphate. Xanthosine 5'-phosphate + Diphosphate <=> Xanthine + 5-Phospho-alpha-D-ribose 1-diphosphate (R02142, EC 2.4.2.8). Catalysed by hypoxanthine phosphoribosyltransferase: hprt1l, 107560739, 107570646, 107570647, 107601120.
- Xanthosine 5'-phosphate => Xanthosine. Xanthosine 5'-phosphate + H2O <=> Xanthosine + Orthophosphate (R02719, EC 3.1.3.5). Catalysed by 5'-nucleotidase: 107549276, 107549510, nt5c2l1, 107556379, 107565201, 107567439, 107568788, 107578431, 107585323, 107585516, nt5c1ab, 107588591, 107588705, nt5m, 107602759; 5'-nucleotidase: nt5e, 107562347.
- Xanthosine <=> Xanthine. Xanthosine + Orthophosphate <=> Xanthine + alpha-D-Ribose 1-phosphate (R02297, EC 2.4.2.1). Catalysed by purine-nucleoside phosphorylase: 107549813, 107552735, 107552818, 107556080, 107559547, pnp5a, 107570765, 107574318, 107577913, pnp6, pnp4b.
- ADP => AMP. ADP + H2O <=> AMP + Orthophosphate (R00122, EC 3.6.1.5). Catalysed by apyrase: 107551200, 107566185, 107567076, entpd1 (107581561), entpd8 (107584429), entpd3 (107601661).
- P1,P4-Bis(5'-adenosyl)tetraphosphate => ATP. P1,P4-Bis(5'-adenosyl)tetraphosphate + H2O <=> ATP + AMP (R00184, EC 3.6.1.17). Catalysed by bis(5'-nucleosidyl)-tetraphosphatase: 107579639, 107584670, 107600925, 107600926.
- ATP => ADP. ATP + H2O <=> ADP + Orthophosphate (R00086, EC 3.6.1.15, 3.6.1.5). Catalysed by apyrase: 107551200, 107566185, 107567076, entpd1, entpd8, entpd3; nucleoside-triphosphatase: 107557727.
- ATP => AMP. ATP + H2O <=> AMP + Diphosphate (R00087, EC 3.6.1.9). Catalysed by ectonucleotide pyrophosphatase/phosphodiesterase family member 1/3: enpp1 (107549497), 107562320.
- ATP => 3',5'-Cyclic AMP. ATP <=> 3',5'-Cyclic AMP + Diphosphate (R00089, EC 4.6.1.1). Catalysed by adenylate cyclase 1: 107559745, adcy1b (107563079), 107568325, 107568330, adcy1a (107581454); adenylate cyclase 2: adcy2a (107551198), adcy2 (107584338), 107595616; adenylate cyclase 3: adcy3b (107593287), adcy3a (107598935); adenylate cyclase 4: 107572836; adenylate cyclase 5: 107555914, 107596066; adenylate cyclase 6: 107568450, adcy6b (107571464), 107594095, 107601336; adenylate cyclase 7: 107551487, 107554606; adenylate cyclase 8: 107549698, 107557810, adcy8 (107569488), 107592799, 107594777, 107603098; adenylate cyclase 9: 107553626, 107566051, adcy9a (107566672), adcy9 (107601541).
- 3',5'-Cyclic AMP => AMP. 3',5'-Cyclic AMP + H2O <=> AMP (R00191, EC 3.1.4.17, 3.1.4.53). Catalysed by cAMP-specific phosphodiesterase 4: pde4d (107548338), 107550590, 107553556, 107559365, 107578120, pde4ca (107585054), 107587971, 107588996, pde4b (107590618), 107590663, 107591166, pde4bb (107593782), pde4a (107596808), 107597193, 107599805, 107602226; cGMP-inhibited 3',5'-cyclic phosphodiesterase B: 107585943, pde3b (107593359); dual 3',5'-cyclic-AMP and -GMP phosphodiesterase 11: 107550795, 107561714, pde11al (107596730), 107600733; calcium/calmodulin-dependent 3',5'-cyclic nucleotide phosphodiesterase: pde1ca (107554928), pde1cb (107599240), 107600252, 107601607; cGMP-dependent 3',5'-cyclic phosphodiesterase: 107570564, 107573751; high affinity cAMP-specific 3',5'-cyclic phosphodiesterase 7: 107586714, 107590212; high affinity cAMP-specific and IBMX-insensitive 3',5'-cyclic phosphodiesterase 8: 107569977, pde8b (107584647), 107585427, 107595362; cAMP and cAMP-inhibited cGMP 3',5'-cyclic phosphodiesterase 10: 107551341, pde10a (107564529); cGMP-inhibited 3',5'-cyclic phosphodiesterase A: 107583934, 107590531.
- GMP => IMP. IMP + Ammonia + NADP+ <=> GMP + NADPH + H+ (R01134, EC 1.7.1.7). Catalysed by GMP reductase: 107555557, gmpr (107584250), 107588154.
- Guanine => GMP. GMP + Diphosphate <=> Guanine + 5-Phospho-alpha-D-ribose 1-diphosphate (R01229, EC 2.4.2.8). Catalysed by hypoxanthine phosphoribosyltransferase: hprt1l, 107560739, 107570646, 107570647, 107601120.
- GDP => GMP. GDP + H2O <=> GMP + Orthophosphate (R00328, EC 3.6.1.5, 3.6.1.6). Catalysed by apyrase: 107551200, 107566185, 107567076, entpd1, entpd8, entpd3; ectonucleoside triphosphate diphosphohydrolase 5/6: 107553047, 107559893, 107576405, 107583517, 107586906; soluble calcium-activated nucleotidase 1: 107552124, 107564575, 107567625, 107571310; ectonucleoside triphosphate diphosphohydrolase 4: 107553130, entpd4 (107559455).
- dGTP => dGMP. dGTP + H2O <=> dGMP + Diphosphate (R01855, EC 3.6.1.-). Catalysed by XTP/dITP diphosphohydrolase: 107581499, itpa (107597797).
- dGMP <=> Deoxyguanosine. dGMP + H2O <=> Deoxyguanosine + Orthophosphate (R01968, EC 3.1.3.5, 3.1.3.89). Catalysed by 5'-nucleotidase: 107549276, 107549510, nt5c2l1, 107556379, 107565201, 107567439, 107568788, 107578431, 107585323, 107585516, nt5c1ab, 107588591, 107588705, nt5m, 107602759; 5'-deoxynucleotidase: 107580122, hddc2; 5'-nucleotidase: nt5e, 107562347.
- Deoxyguanosine <=> dGMP. ATP + Deoxyguanosine <=> ADP + dGMP (R01967, EC 2.7.1.113). Catalysed by deoxycitidine/deoxyadenosine/deoxyguanosine kinase: 107548225, 107559410, 107584655, dck; deoxyguanosine kinase: 107548508.
- dGMP <=> dGDP. ATP + dGMP <=> ADP + dGDP (R02090, EC 2.7.4.8). Catalysed by guanylate kinase: 107548524, 107574785, 107585833, guk1a.
- N6-Succino-2-amino-2'-deoxyadenylate => dZMP. N6-Succino-2-amino-2'-deoxyadenylate <=> dZMP + Fumarate (R12851, EC 4.3.2.2). Catalysed by adenylosuccinate lyase: adsl, 107585072.
- dZMP => dZDP. dZMP + ATP <=> dZDP + ADP (R12852, EC 2.7.4.8). Catalysed by guanylate kinase: 107548524, 107574785, 107585833, guk1a.
- dZDP => dZTP. dZDP + ATP <=> dZTP + ADP (R12853, EC 2.7.4.6). Catalysed by nucleoside-diphosphate kinase: 107548663, nme4, 107558983, nme6, nme3, nme2b.1, 107574626, 107580790, 107590639.
- Deoxyguanosine <=> Guanine. Deoxyguanosine + Orthophosphate <=> Guanine + 2-Deoxy-D-ribose 1-phosphate (R01969, EC 2.4.2.1). Catalysed by purine-nucleoside phosphorylase: 107549813, 107552735, 107552818, 107556080, 107559547, pnp5a, 107570765, 107574318, 107577913, pnp6, pnp4b.
- GTP => GDP. GTP + H2O <=> GDP + Orthophosphate (R00335, EC 3.6.1.5). Catalysed by apyrase: 107551200, 107566185, 107567076, entpd1, entpd8, entpd3.
- GTP => GMP. GTP + H2O <=> GMP + Diphosphate (R00426, EC 3.6.1.9). Catalysed by ectonucleotide pyrophosphatase/phosphodiesterase family member 1/3: enpp1, 107562320.
- Guanosine 3'-diphosphate 5'-triphosphate <=> Guanosine 3',5'-bis(diphosphate). Guanosine 3'-diphosphate 5'-triphosphate + H2O <=> Guanosine 3',5'-bis(diphosphate) + Orthophosphate (R03409, EC 3.6.1.11). Catalysed by exopolyphosphatase: 107556083, prune1 (107588509).
- Guanosine 3',5'-bis(diphosphate) <=> GDP. Guanosine 3',5'-bis(diphosphate) + H2O <=> GDP + Diphosphate (R00336, EC 3.1.7.2). Catalysed by guanosine-3',5'-bis(diphosphate) 3'-pyrophosphohydrolase: 107581130, hddc3 (107596437).
- GTP => 3',5'-Cyclic GMP. GTP <=> 3',5'-Cyclic GMP + Diphosphate (R00434, EC 4.6.1.1, 4.6.1.2). Catalysed by guanylate cyclase, other: 107552331, 107587875, 107598015; adenylate cyclase 1: 107559745, adcy1b, 107568325, 107568330, adcy1a; adenylate cyclase 2: adcy2a, adcy2, 107595616; adenylate cyclase 3: adcy3b, adcy3a; adenylate cyclase 4: 107572836; adenylate cyclase 5: 107555914, 107596066; adenylate cyclase 6: 107568450, adcy6b, 107594095, 107601336; adenylate cyclase 7: 107551487, 107554606; adenylate cyclase 8: 107549698, 107557810, adcy8, 107592799, 107594777, 107603098; adenylate cyclase 9: 107553626, 107566051, adcy9a, adcy9; guanylate cyclase soluble subunit alpha: gucy1a2 (107560840), 107566890, 107572203, 107598251; guanylate cyclase soluble subunit beta: 107581489, gucy1b1 (107598282), 107598617; heat-stable enterotoxin receptor: gucy2ca (107563725), gucy2cb (107584206); guanylate cyclase 2D/E: 107579190, gucy2d (107599205); guanylate cyclase 2F: 107588151, 107589733, gc2 (107596472); atrial natriuretic peptide receptor 1: 107598010; atrial natriuretic peptide receptor 2: 107559735, 107563522, npr2 (107595992); guanylate cyclase 2G: 107566740, 107571103, gucy2g (107581632).
- 3',5'-Cyclic GMP => GMP. 3',5'-Cyclic GMP + H2O <=> GMP (R01234, EC 3.1.4.17, 3.1.4.35). Catalysed by rod cGMP-specific 3',5'-cyclic phosphodiesterase subunit alpha: 107601194; cGMP-inhibited 3',5'-cyclic phosphodiesterase B: 107585943, pde3b; dual 3',5'-cyclic-AMP and -GMP phosphodiesterase 11: 107550795, 107561714, pde11al, 107600733; calcium/calmodulin-dependent 3',5'-cyclic nucleotide phosphodiesterase: pde1ca, pde1cb, 107600252, 107601607; rod cGMP-specific 3',5'-cyclic phosphodiesterase subunit beta: pde6b (107589274), 107591729; cone cGMP-specific 3',5'-cyclic phosphodiesterase subunit alpha': 107557364, 107598595; retinal cone rhodopsin-sensitive cGMP 3',5'-cyclic phosphodiesterase subunit gamma: 107572348; high affinity cGMP-specific 3',5'-cyclic phosphodiesterase 9: 107551964, 107555910, pde9ab (107556423), 107577375, 107586298, 107596100, 107600796; cGMP-specific 3',5'-cyclic phosphodiesterase: pde5ab (107559836), 107563895, 107571930; cGMP-dependent 3',5'-cyclic phosphodiesterase: 107570564, 107573751; cAMP and cAMP-inhibited cGMP 3',5'-cyclic phosphodiesterase 10: 107551341, pde10a; cGMP-inhibited 3',5'-cyclic phosphodiesterase A: 107583934, 107590531.
- GTP => P1,P4-Bis(5'-guanosyl) tetraphosphate. P1,P4-Bis(5'-guanosyl) tetraphosphate + H2O <=> GTP + GMP (R01232, EC 3.6.1.17). Catalysed by bis(5'-nucleosidyl)-tetraphosphatase: 107579639, 107584670, 107600925, 107600926.
- P1,P3-Bis(5'-adenosyl) triphosphate => ADP. P1,P3-Bis(5'-adenosyl) triphosphate + H2O <=> ADP + AMP (R00187, EC 3.6.1.29). Catalysed by bis(5'-adenosyl)-triphosphatase: fhit (107571837); ectonucleotide pyrophosphatase/phosphodiesterase family member 4: 107552038, enpp4 (107594078).
- ITP => IDP. ITP + H2O <=> IDP + Orthophosphate (R00719, EC 3.6.1.5). Catalysed by apyrase: 107551200, 107566185, 107567076, entpd1, entpd8, entpd3.
- IDP <=> ITP. ATP + IDP <=> ADP + ITP (R00722, EC 2.7.4.6). Catalysed by nucleoside-diphosphate kinase: 107548663, nme4, 107558983, nme6, nme3, nme2b.1, 107574626, 107580790, 107590639; adenylate/nucleoside-diphosphate kinase: ak9.
- ITP => IMP. ITP + H2O <=> IMP + Diphosphate (R00720, EC 3.6.1.66). Catalysed by XTP/dITP diphosphohydrolase: 107581499, itpa.
- IDP => IMP. IDP + H2O <=> IMP + Orthophosphate (R00961, EC 3.6.1.5, 3.6.1.6, 3.6.1.64). Catalysed by apyrase: 107551200, 107566185, 107567076, entpd1, entpd8, entpd3; ectonucleoside triphosphate diphosphohydrolase 5/6: 107553047, 107559893, 107576405, 107583517, 107586906; soluble calcium-activated nucleotidase 1: 107552124, 107564575, 107567625, 107571310; ectonucleoside triphosphate diphosphohydrolase 4: 107553130, entpd4; U8 snoRNA-decapping enzyme: 107562457.
- ADP-ribose => D-Ribose 5-phosphate. ADP-ribose + H2O <=> AMP + D-Ribose 5-phosphate (R01054, EC 3.6.1.13, 3.6.1.53). Catalysed by manganese-dependent ADP-ribose/CDP-alcohol diphosphatase: adprm (107556466); ADP-ribose diphosphatase / 8-oxo-dGDP phosphatase / ADP-D-ribose pyrophosphorylase: 107580386, nudt5 (107584018); ADP-ribose diphosphatase: nudt9 (107567820).
- alpha-D-Ribose 1-phosphate <=> D-Ribose 5-phosphate (R01057, EC 5.4.2.2, 5.4.2.7). Catalysed by phosphoglucomutase: 107556550, 107559363, 107591179, 107593886; phosphoglucomutase / phosphopentomutase: 107551595, 107591526.
- P1,P4-Bis(5'-xanthosyl) tetraphosphate => XTP. P1,P4-Bis(5'-xanthosyl) tetraphosphate + H2O <=> XTP + Xanthosine 5'-phosphate (R02805, EC 3.6.1.17). Catalysed by bis(5'-nucleosidyl)-tetraphosphatase: 107579639, 107584670, 107600925, 107600926.
- XTP => Xanthosine 5'-phosphate. XTP + H2O <=> Xanthosine 5'-phosphate + Diphosphate (R02720, EC 3.6.1.66). Catalysed by XTP/dITP diphosphohydrolase: 107581499, itpa.
- dIDP <=> dITP. ATP + dIDP <=> ADP + dITP (R03530, EC 2.7.4.6). Catalysed by nucleoside-diphosphate kinase: 107548663, nme4, 107558983, nme6, nme3, nme2b.1, 107574626, 107580790, 107590639; adenylate/nucleoside-diphosphate kinase: ak9.
- dITP => 2'-Deoxyinosine 5'-phosphate. dITP + H2O <=> 2'-Deoxyinosine 5'-phosphate + Diphosphate (R03531, EC 3.6.1.66). Catalysed by XTP/dITP diphosphohydrolase: 107581499, itpa.
- dIDP => 2'-Deoxyinosine 5'-phosphate. dIDP + H2O <=> 2'-Deoxyinosine 5'-phosphate + Orthophosphate (R10235, EC 3.6.1.64). Catalysed by U8 snoRNA-decapping enzyme: 107562457.
- Sulfate => Adenylyl sulfate. ATP + Sulfate <=> Diphosphate + Adenylyl sulfate (R00529, EC 2.7.7.4). Catalysed by 3'-phosphoadenosine 5'-phosphosulfate synthase: 107553500, papss1 (107583177), papss2a (107583551), 107584134, 107594166, 107594452.
- Adenylyl sulfate => 3'-Phosphoadenylyl sulfate. ATP + Adenylyl sulfate <=> ADP + 3'-Phosphoadenylyl sulfate (R00509, EC 2.7.1.25). Catalysed by 3'-phosphoadenosine 5'-phosphosulfate synthase: 107553500, papss1, papss2a, 107584134, 107594166, 107594452.

This pathway is Purine metabolism - Sinocyclocheilus grahami (golden-line barbel).
KEGG pathway sgh00230
Class: Metabolism > Nucleotide metabolism

Modules complete in this genome:
- De novo purine biosynthesis, PRPP + glutamine => IMP (M00048)
- Adenine ribonucleotide biosynthesis, IMP => ADP,ATP (M00049)
- Guanine ribonucleotide biosynthesis, IMP => GDP,GTP (M00050)
- Deoxyribonucleotide biosynthesis, ADP/GDP/CDP/UDP => dATP/dGTP/dCTP/dUTP (M00053)
- PRPP biosynthesis, ribose-5P => PRPP (M00005)
- Purine degradation, xanthine => urea (M00546)
- Guanine ribonucleotide degradation, GMP => Urate (M00959)
- Adenine ribonucleotide degradation, AMP => Urate (M00958)
